L-methionine biosynthesis via salvage pathway in Candidatus Nitrosopumilus koreensis AR1

Class: Amino-acid biosynthesis. Proteins placed by automatic annotation (unreviewed entries).

Sub-pathway: S-methyl-5-thio-alpha-D-ribose 1-phosphate from S-methyl-5'-thioadenosine (phosphorylase route)
Step 1 of 1: S-methyl-5'-thioadenosine phosphorylase (EC 2.4.2.28). Genes: mtnP (NKOR_07730, K0B8J3)
  S-methyl-5'-thioadenosine + phosphate = 5-(methylsulfanyl)-alpha-D-ribose 1-phosphate + adenine [RHEA:11852]
